Other glycan degradation - Shewanella loihica
KEGG pathway slo00511
Organism: Shewanella loihica (Prokaryotes > Bacteria > other Gammaproteobacteria > Shewanella)
The steps and any description are KEGG's general ones. This genome's genes are matched to them by orthology.
Class: Metabolism > Glycan biosynthesis and metabolism

## Genes
* Shew_3269: Beta-galactosidase [K01190; EC 3.2.1.23]
* Shew_1115: beta-N-acetylhexosaminidase [K12373; EC 3.2.1.52]
